# Solute transport > carrier-mediated transport > CPA superfamily > CPA-2 family > proton:potassium cation antiporter (KEA)

Organism: Triticum aestivum
Source: MapMan bin assignment (PLAZA 5.0)

Genes assigned to this bin (12):
LOC123047513, LOC123164320, LOC123119283, LOC123098832, LOC123105757, LOC123093564, LOC123102099, LOC123110231, LOC123156670, LOC123148001, LOC123055302, LOC123191132

Identifier: 24.2.8.2.2
Parent bin: Solute transport > carrier-mediated transport > CPA superfamily > CPA-2 family
